L-rhamnose degradation in Pantoea wallisii

Class: Carbohydrate degradation. Proteins placed by automatic annotation (unreviewed entries).

Sub-pathway: glycerone phosphate from L-rhamnose
Step 1 of 3: L-rhamnose isomerase (EC 5.3.1.14). Genes: rhaA (HA48_09060, A0A1X1DA62)
  L-rhamnopyranose = L-rhamnulose [RHEA:23160]
Step 2 of 3: rhamnulokinase (EC 2.7.1.5). Genes: rhaB (HA48_09065, A0A1X1DA38)
  L-rhamnulose + ATP = L-rhamnulose 1-phosphate + ADP + H(+) [RHEA:20117]
Step 3 of 3: rhamnulose-1-phosphate aldolase (EC 4.1.2.19). Genes: rhaD (HA48_09055, A0A1X1DAP6)
  L-rhamnulose 1-phosphate = (S)-lactaldehyde + dihydroxyacetone phosphate [RHEA:19689]
